A KEGG organism pathway
Organism: Psychrobacter cibarius (Prokaryotes > Bacteria > other Gammaproteobacteria > Psychrobacter)
Genes are placed on KEGG's reference pathway by orthology. The organism may not use every step.

[Reactions]
- D-Glucose 1-phosphate => UDP-glucose. UTP + D-Glucose 1-phosphate <=> Diphosphate + UDP-glucose (R00289, EC 2.7.7.9). Catalysed by UTP--glucose-1-phosphate uridylyltransferase: Q6344_00720.
- D-Glucose 1-phosphate <=> D-Glucose 6-phosphate (R08639, EC 5.4.2.2). Catalysed by phosphomannomutase / phosphoglucomutase: Q6344_03475.
- D-Glucose 6-phosphate <=> D-Fructose 6-phosphate (R00771, EC 5.3.1.9). Catalysed by glucose-6-phosphate isomerase: pgi (Q6344_00725).
- UDP-glucose + D-Glucose 6-phosphate => alpha,alpha'-Trehalose 6-phosphate. UDP-glucose + alpha-D-Glucose 6-phosphate <=> UDP + alpha,alpha'-Trehalose 6-phosphate (R02737, EC 2.4.1.15). Catalysed by trehalose 6-phosphate synthase: Q6344_10325.
- alpha,alpha'-Trehalose 6-phosphate => alpha,alpha-Trehalose. alpha,alpha'-Trehalose 6-phosphate + H2O <=> alpha,alpha-Trehalose + Orthophosphate (R02778, EC 3.1.3.12). Catalysed by trehalose 6-phosphate phosphatase: otsB (Q6344_10330).

This pathway is Starch and sucrose metabolism - Psychrobacter cibarius.
KEGG pathway pcia00500
Class: Metabolism > Carbohydrate metabolism
